A KEGG organism pathway
Organism: Eurypyga helias (sunbittern) (Eukaryotes > Animals > Birds > other Neoaves)
Derived from the reference map by orthology, which does not show that the pathway is active here.

Reactions
* Succinate + Quinone => Fumarate + Hydroquinone. Quinone + Succinate <=> Hydroquinone + Fumarate (R02164, EC 1.3.5.1). Catalysed by succinate dehydrogenase (ubiquinone) flavoprotein subunit: SDHA (104503519); succinate dehydrogenase (ubiquinone) iron-sulfur subunit: SDHB (104510822); succinate dehydrogenase (ubiquinone) membrane anchor subunit: SDHD (104504496).
* Ubiquinone + NADH + H+ => Ubiquinol + NAD+. Ubiquinone + NADH + H+ + 4 H+ <=> Ubiquinol + NAD+ + 4 H+ (R11945, EC 7.1.1.2). Catalysed by NADH dehydrogenase (ubiquinone) Fe-S protein 1: NDUFS1 (104503301); NADH dehydrogenase (ubiquinone) Fe-S protein 3: NDUFS3 (104503714).
* Ubiquinone + Succinate <=> Ubiquinol + Fumarate (R13223, EC 1.3.5.1). Catalysed by succinate dehydrogenase (ubiquinone) flavoprotein subunit: SDHA; succinate dehydrogenase (ubiquinone) iron-sulfur subunit: SDHB.

Other genes on the map
* NDUFS6 (104515239): NADH dehydrogenase [ubiquinone] iron-sulfur protein 6, mitochondrial [K03939]
* NDUFV3 (104512884): NADH dehydrogenase [ubiquinone] flavoprotein 3, mitochondrial [K03944]
* COXFA4 (104511802): cytochrome c oxidase subunit NDUFA4 [K03948]
* NDUFA5 (104504737): NADH dehydrogenase [ubiquinone] 1 alpha subcomplex subunit 5 [K03949]
* NDUFA6 (104512798): NADH dehydrogenase [ubiquinone] 1 alpha subcomplex subunit 6 [K03950]
* NDUFA7 (104503776): NADH dehydrogenase [ubiquinone] 1 alpha subcomplex subunit 7 [K03951]
* NDUFA8 (104510511): NADH dehydrogenase [ubiquinone] 1 alpha subcomplex subunit 8 [K03952]
* NDUFA9 (104502738): NADH dehydrogenase [ubiquinone] 1 alpha subcomplex subunit 9, mitochondrial [K03953]
* NDUFA10 (104508578): NADH dehydrogenase [ubiquinone] 1 alpha subcomplex subunit 10, mitochondrial [K03954]
* NDUFA11 (104509745): NADH dehydrogenase [ubiquinone] 1 alpha subcomplex subunit 11 [K03956]
* NDUFA12 (104510087): NADH dehydrogenase [ubiquinone] 1 alpha subcomplex subunit 12 [K11352]
* NDUFB1 (104505087): NADH dehydrogenase [ubiquinone] 1 beta subcomplex subunit 1 [K03957]
* NDUFB3 (104505268): NADH dehydrogenase [ubiquinone] 1 beta subcomplex subunit 3 [K03959]
* NDUFB4 (104512741): NADH dehydrogenase [ubiquinone] 1 beta subcomplex subunit 4 [K03960]
* NDUFB5 (104513502): NADH dehydrogenase [ubiquinone] 1 beta subcomplex subunit 5, mitochondrial [K03961]
* NDUFB6 (104504406): NADH dehydrogenase [ubiquinone] 1 beta subcomplex subunit 6 [K03962]
* NDUFB8 (104504539): NADH dehydrogenase [ubiquinone] 1 beta subcomplex subunit 8, mitochondrial [K03964]
* NDUFB9 (104504201): NADH dehydrogenase [ubiquinone] 1 beta subcomplex subunit 9 [K03965]
* NDUFB10 (104503282): NADH dehydrogenase [ubiquinone] 1 beta subcomplex subunit 10 [K03966]
* 104503309: NADH dehydrogenase [ubiquinone] 1 subunit C2-like [K03968]
* 104510447: cytochrome b-c1 complex subunit Rieske, mitochondrial [K00411; EC 7.1.1.8]
* 104503613: cytochrome b-c1 complex subunit 1, mitochondrial [K00414]
* 104513248: cytochrome b-c1 complex subunit 2, mitochondrial [K00415]
* 104503077: cytochrome b-c1 complex subunit 8 [K00418]
* 104513160: cytochrome b-c1 complex subunit 10 [K00420]
* 104504638: cytochrome c oxidase subunit 4 isoform 1, mitochondrial [K02263]
* 104513047: cytochrome c oxidase subunit 5A, mitochondrial [K02264]
* 104503551: cytochrome c oxidase subunit 6A1, mitochondrial [K02266]
* 104504360: cytochrome c oxidase subunit 6C [K02268]
* COX7A2L (104512207): cytochrome c oxidase subunit 7A-related protein, mitochondrial [K02270]
* 104513405: cytochrome c oxidase subunit 7A2, mitochondrial-like [K02270]
* 104513457: cytochrome c oxidase subunit 7B, mitochondrial-like [K02271]
* 104505246: cytochrome c oxidase subunit 7C, mitochondrial [K02272]
* 104513876: cytochrome c oxidase assembly protein COX11, mitochondrial [K02258]
* COX15 (104502989): cytochrome c oxidase assembly protein COX15 homolog [K02259; EC 1.17.99.9]
* 104505173: cytochrome c [K08738]
* ATP5F1A (104512750): LOW QUALITY PROTEIN: ATP synthase subunit alpha, mitochondrial [K02132]
* ATP5F1C (104504439): ATP synthase subunit gamma, mitochondrial isoform X1 [K02136]
* ATP5F1E (104509617): ATP synthase subunit epsilon, mitochondrial [K02135]
* ATP5PO (104513548): ATP synthase subunit O, mitochondrial [K02137]
* ATP5PB (104504509): ATP synthase F(0) complex subunit B1, mitochondrial [K02127]
* ATP5MC1 (104505505): ATP synthase F(0) complex subunit C1, mitochondrial [K02128]
* ATP5MC3 (104516874): ATP synthase F(0) complex subunit C3, mitochondrial [K02128]
* ATP5PD (104512220): ATP synthase subunit d, mitochondrial [K02138]
* ATP5MF (104513121): ATP synthase subunit f, mitochondrial [K02130]
* ATP5PF (104506684): ATP synthase-coupling factor 6, mitochondrial [K02131]
* ATP6V1A (104514022): V-type proton ATPase catalytic subunit [K02145; EC 7.1.2.2]
* ATP6V1B2 (104515706): V-type proton ATPase subunit B, brain isoform [K02147]
* ATP6V1C1 (104508221): V-type proton ATPase subunit [K02148]

This pathway is Oxidative phosphorylation - Eurypyga helias (sunbittern).
KEGG pathway ehs00190
Class: Metabolism > Energy metabolism
